Organism: Ananas comosus
Source: MapMan bin assignment (PLAZA 5.0)

Genes assigned to this bin (1):
- Aco018356

MapMan bin: Photosynthesis > photophosphorylation > photosystem II > assembly > HCF244-OHP assembly factor complex > scaffold component HCF244
Identifier: 1.1.1.3.7.1
Parent bin: Photosynthesis > photophosphorylation > photosystem II > assembly > HCF244-OHP assembly factor complex
